Organism: Chenopodium quinoa
Source: MapMan bin assignment (MapMan store resource 546)

Genes assigned to this bin (2):
- aur62008215-ra
- aur62030968-ra

MapMan bin: RNA processing > RNA homeostasis > Exosome complex > EXO9 core complex > component RRP40
Identifier: 16.4.2.1.1
Parent bin: RNA processing > RNA homeostasis > Exosome complex > EXO9 core complex
